A KEGG organism pathway
Organism: Cryptotermes secundus (drywood termite) (Eukaryotes > Animals > Insects > other Insecta)
Genes are placed on KEGG's reference pathway by orthology. The organism may not use every step.

## Reactions
Phenylpyruvate <=> L-Phenylalanine. L-Phenylalanine + 2-Oxoglutarate <=> Phenylpyruvate + L-Glutamate (R00694, EC 2.6.1.1, 2.6.1.5). Catalysed by tyrosine aminotransferase: Tat (111863805); aspartate aminotransferase, cytoplasmic: Got1 (111869275), 111869278; aspartate aminotransferase, mitochondrial: Got2 (111868579).
Phenylpyruvate => 2-Hydroxyphenylacetate. Phenylpyruvate + Oxygen <=> 2-Hydroxyphenylacetate + CO2 (R01372, EC 1.13.11.27). Catalysed by 4-hydroxyphenylpyruvate dioxygenase: 111872497.
Phenylacetaldehyde <=> Phenylacetic acid. Phenylacetaldehyde + NAD+ + H2O <=> Phenylacetic acid + NADH + H+ (R02536, EC 1.2.1.5). Catalysed by aldehyde dehydrogenase (NAD(P)+): 111868902, 111868930.
Phenylacetaldehyde <=> Phenylacetic acid. Phenylacetaldehyde + NADP+ + H2O <=> Phenylacetic acid + NADPH + H+ (R02537, EC 1.2.1.5). Catalysed by aldehyde dehydrogenase (NAD(P)+): 111868902, 111868930.
Phenylpyruvate <=> 2-Hydroxy-3-phenylpropenoate (R01378, EC 5.3.2.1). Catalysed by phenylpyruvate tautomerase: 111864355.
L-Phenylalanine => Phenethylamine. L-Phenylalanine <=> Phenethylamine + CO2 (R00699, EC 4.1.1.28). Catalysed by aromatic-L-amino-acid/L-tryptophan decarboxylase: 111869595, 111869603.
L-Phenylalanine => L-Tyrosine. Tetrahydrobiopterin + L-Phenylalanine + Oxygen <=> Dihydrobiopterin + L-Tyrosine + H2O (R01795, EC 1.14.16.1). Catalysed by phenylalanine-4-hydroxylase: 111867894.

## Other genes on the map
shps (111861366): probable flavin-containing monoamine oxidase
111866827: amine oxidase [flavin-containing]

Name of this pathway: Phenylalanine metabolism - Cryptotermes secundus (drywood termite)
KEGG pathway csec00360
Class: Metabolism > Amino acid metabolism
